Pyrimidine metabolism in Haemophilus parahaemolyticus (metagenomic species pangenome msp_1801)
Subsystem of Gut microbiome atlas model msp_1801, a genome-scale metabolic model of Haemophilus parahaemolyticus (metagenomic species pangenome msp_1801). It holds 37 reactions.
The model file names no subsystems; reactions are grouped by the subsystem or pathway that their identifiers have in BiGG, VMH, KEGG or MetaCyc, so a group may be only a fragment of its pathway.

- H2O + UDP-glucose => Glucose-1-phosphate + UMP in the cytosol. UDPglucose pyrophosphohydrolase (EC 3.6.1.8, 3.6.1.9, 3.6.1.45), no gene assigned.
- ATP + UMP <=> ADP + UDP in the cytosol. ATP:nucleoside-phosphate phosphotransferase (EC 2.7.4.4, 2.7.4.14, 2.7.4.22, 2.7.4.-), no gene assigned.
- H2O + UMP => Phosphate + H+ + Uridine in the cytosol. Uridine 5'-monophosphate phosphohydrolase (EC 3.1.3.5, 3.1.3.5), no gene assigned.
- ATP + Uridine => ADP + UMP in the cytosol. ATP:uridine 5'-phosphotransferase (EC 2.7.1.48), no gene assigned.
- UTP + Uridine => UDP + UMP in the cytosol. UTP:uridine 5'-phosphotransferase (EC 2.7.1.48), no gene assigned.
- GTP + Uridine => GDP + UMP in the cytosol. GTP:uridine 5'-phosphotransferase (EC 2.7.1.48), no gene assigned.
- ITP + Uridine => IDP + UMP in the cytosol. ITP:uridine 5'-phosphotransferase (EC 2.7.1.48), no gene assigned.
- Phosphate + H+ + Uridine <=> Uracil + Ribose 1-phosphate in the cytosol. Uridine:orthophosphate ribosyltransferase (EC 2.4.2.2, 2.4.2.3), no gene assigned.
- Phosphate + H+ + Deoxyuridine <=> Uracil + deoxyribose-1-phosphate in the cytosol. deoxyuridine:orthophosphate 2-deoxy-D-ribosyltransferase (EC 2.4.2.1, 2.4.2.4, 2.4.2.23, 2.4.2.2), no gene assigned.
- dGTP + Uridine => UMP + dGDP in the cytosol. dGTP:uridine 5'-phosphotransferase (EC 2.7.1.48), no gene assigned.
- Uridine + dUTP => UMP + dUDP in the cytosol. dUTP:uridine 5'-phosphotransferase (EC 2.7.1.48), no gene assigned.
- H2O + CMP => Phosphate + H+ + Cytidine in the cytosol. Cytidine-5'-monophosphate phosphohydrolase (EC 3.1.3.5, 3.1.3.5), no gene assigned.
- ATP + Cytidine => ADP + CMP in the cytosol. ATP:cytidine 5'-phosphotransferase (EC 2.7.1.48), no gene assigned.
- UTP + Cytidine => UDP + CMP in the cytosol. UTP:cytidine 5'-phosphotransferase (EC 2.7.1.48), no gene assigned.
- GTP + Cytidine => GDP + CMP in the cytosol. GTP:cytidine 5'-phosphotransferase (EC 2.7.1.48), no gene assigned.
- ITP + Cytidine => CMP + IDP in the cytosol. ITP:cytidine 5'-phosphotransferase (EC 2.7.1.48), no gene assigned.
- H2O + H+ + Cytidine => NH3 + Uridine in the cytosol. Cytidine aminohydrolase (EC 3.5.4.5), no gene assigned.
- dGTP + Cytidine => CMP + dGDP in the cytosol. dGTP:cytidine 5'-phosphotransferase (EC 2.7.1.48), no gene assigned.
- dUTP + Cytidine => CMP + dUDP in the cytosol. dUTP:cytidine 5'-phosphotransferase (EC 2.7.1.48), no gene assigned.
- ATP + CMP <=> ADP + CDP in the cytosol. ATP:CMP phosphotransferase (EC 2.7.4.14), no gene assigned.
- H2O + 2 ATP + L-Glutamine + H2CO3 => 2 ADP + Phosphate + L-Glutamate + H+ + Carbamoylphosphate in the cytosol. Carbon-dioxide:L-glutamine amido-ligase (ADP-forming, (EC 6.3.5.5), no gene assigned.
- H2O + H+ + Cytosine => NH3 + Uracil in the cytosol. Cytosine aminohydrolase (EC 3.5.4.1), no gene assigned.
- H2O + H+ + 5-Methylcytosine => NH3 + Thymine in the cytosol. 5-Methylcytosine aminohydrolase (EC 3.5.4.1), no gene assigned.
- ATP + dTMP <=> ADP + dTDP in the cytosol. ATP:dTMP phosphotransferase (EC 2.7.4.12, 2.7.4.9), no gene assigned.
- H2O + H+ + Deoxycytidine => NH3 + Deoxyuridine in the cytosol. Deoxycytidine aminohydrolase (EC 3.5.4.14, 3.5.4.5), no gene assigned.
- ATP + Deoxyuridine => ADP + dUMP in the cytosol. ATP:deoxyuridine 5'-phosphotransferase (EC 2.7.1.21), no gene assigned.
- H2O + dUMP => Phosphate + H+ + Deoxyuridine in the cytosol. 5'-nucleotidase (dUMP) (EC 3.1.3.5, 3.1.3.5), no gene assigned.
- NADP + trdrd => NADPH + H+ + trdox in the cytosol. TRDR (EC 1.6.4.5, 1.8.1.9), no gene assigned.
- UDP + trdrd => H2O + dUDP + trdox in the cytosol. 2'-Deoxyuridine 5'-diphosphate:oxidized-thioredoxin (EC 1.17.4.1), no gene assigned.
- S-Dihydroorotate + Chinone => Orotate + Quinol in the cytosol. (S)-dihydroorotate:quinone oxidoreductase (EC 1.3.5.2), no gene assigned.
- PRPP + Orotate => PPi + Orotidylic acid in the cytosol. Orotidine-5'-phosphate:pyrophosphate phosphoribosyltransferase (EC 2.4.2.10), no gene assigned.
- H2O + CTP => PPi + CMP in the cytosol. CTP pyrophosphohydrolase (EC 3.6.1.8), no gene assigned.
- H2O + CTP + H+ => NH3 + UTP in the cytosol. CTP aminohydrolase (EC 3.5.4.13), no gene assigned.
- H2O + ATP + L-Glutamine + UTP => ADP + Phosphate + L-Glutamate + CTP + 2 H+ in the cytosol. UTP:ammonia ligase(ADP-forming) (EC 6.3.4.2), no gene assigned.
- H2O + UTP => PPi + UMP in the cytosol. Uridine triphosphate pyrophosphohydrolase (EC 3.6.1.8, 3.6.1.19), no gene assigned.
- UTP + trdrd => H2O + dUTP + trdox in the cytosol. Ribonucleotide reductase: UTP (EC 1.17.4.2), no gene assigned.
- H2O + dUTP => PPi + dUMP in the cytosol. dUTP nucleotidohydrolase (EC 3.6.1.19, 3.6.1.23), no gene assigned.